Reactions with no subsystem in Methanococcoides methylutens MM1
Subsystem of KBase model GCF_000970325.1, a genome-scale metabolic model of Methanococcoides methylutens MM1. It holds 152 reactions and 81 genes.

reaction | equation | compartment | EC | gene rule | PMID
rxn05250_c0: FACOAL160(ISO) | ATP + CoA + fa6 => PPi + AMP + fa6coa | cytosol | 6.2.1.3 | MCMEM_RS04265 and MCMEM_RS07385 | -
rxn00973_c0: citrate hydroxymutase | Citrate <=> Isocitrate | cytosol | 4.2.1.3 | MCMEM_RS06840 | -
rxn13783_c0: DNA replication | => DNA replication | cytosol | - | MCMEM_RS07440 and scpB [MCMEM_RS10710] and MCMEM_RS03865 and MCMEM_RS06910 and MCMEM_RS08435 and smc [MCMEM_RS10700] and MCMEM_RS10705 and gyrB [MCMEM_RS05685] and gyrA [MCMEM_RS05690] and dnaG [MCMEM_RS00130] | -
bio1_biomass: GramNegativeBiomass auto biomass | 35.5403 H2O + 40.1102 ATP + 0.00309647 NAD + 0.00309647 NADP + 0.00309647 CoA + 0.00309647 FAD + 0.00309647 Pyridoxal phosphate + 0.00309647 S-Adenosyl-L-methionine + 0.219088 L-Glutamate + 0.00309647 Heme + 0.00309647 Mn2+ + 0.50987 Glycine + 0.00309647 Zn2+ + 0.427934 L-Alanine + 0.135407 GTP + 0.285438 L-Lysine + 0.200831 L-Aspartate + 0.00309647 GSH + 0.00309647 Sulfate + 0.246697 L-Arginine + 0.0841036 CTP + 0.219088 L-Glutamine + 0.179456 L-Serine + 0.00309647 TPP + 0.00309647 Cu2+ + 0.127801 L-Methionine + 0.0908319 UTP + 0.00309647 Ca2+ + 0.0472019 L-Tryptophan + 0.154519 L-Phenylalanine + 0.120677 L-Tyrosine + 0.0761465 L-Cysteine + 0.00309647 Tetrahydrofolate + 0.00309647 Cl- + 0.375389 L-Leucine + 0.0179443 dATP + 0.00309647 Putrescine + 0.0792636 L-Histidine + 0.184355 L-Proline + 0.200831 L-Asparagine + 0.00309647 Co2+ + 0.352233 L-Valine + 0.211073 L-Threonine + 0.00309647 Calomide + 0.00309647 10-Formyltetrahydrofolate + 0.00309647 K+ + 0.00309647 Riboflavin + 0.0140991 dGTP + 0.00309647 Mg + 0.00309647 Spermidine + 0.241799 L-Isoleucine + 0.00309647 5-Methyltetrahydrofolate + 0.0140991 dCTP + 0.0179443 TTP + 0.00309647 Siroheme + 0.0250106 Bactoprenyl diphosphate + 0.00309647 Fe2+ + 0.00309647 fe3 + 0.00309647 ACP + 0.00309647 2-Demethylmenaquinone 8 + 0.0250106 core oligosaccharide lipid A + 0.00309647 Menaquinone 8 + 0.010648 phosphatidylethanolamine dioctadecanoyl + 0.010648 Phosphatidylglycerol dioctadecanoyl + 0.00309647 Ubiquinone-8 + 0.0250106 Peptidoglycan polymer (n subunits) + 0.010648 Diisoheptadecanoylphosphatidylethanolamine + 0.010648 Dianteisoheptadecanoylphosphatidylethanolamine + 0.010648 Diisoheptadecanoylphosphatidylglycerol + 0.010648 Dianteisoheptadecanoylphosphatidylglycerol + 0.010648 Stearoylcardiolipin (B. subtilis) + 0.010648 Isoheptadecanoylcardiolipin (B. subtilis) + 0.010648 Anteisoheptadecanoylcardiolipin (B. subtilis) + Protein biosynthesis + DNA replication + RNA transcription => 40 ADP + 39.9969 Phosphate + 0.484605 PPi + 40 H+ + 0.00309647 Dimethylbenzimidazole + 0.00309647 Cobinamide + Biomass + 0.00309647 apo-ACP + 0.0250106 Peptidoglycan polymer (n-1 subunits) | cytosol | - | - | -
rxn10199_c0: Peptidoglycan subunit synthesis | Undecaprenyl-diphospho-N-acetylmuramoyl--N-acetylglucosamine-L-ala-D-glu-meso-2-6-diaminopimeloyl-D-ala-D-ala + Peptidoglycan polymer (n-1 subunits) => Bactoprenyl diphosphate + Peptidoglycan polymer (n subunits) | cytosol | - | - | -
rxn10231_c0: isohexadecanoyl-CDPdiacylglycerol-serine O-phosphatidyltransferase | L-Serine + CDP-1,2-diisohexadecanoylglycerol => CMP + 2 H+ + Diisohexadecanoylphosphatidylserine | cytosol | 2.7.8.8 | MCMEM_RS01960 | -
rxn10237_c0: isohexadecanoyl-phosphatidylserine decarboxylase | 2 H+ + Diisohexadecanoylphosphatidylserine <=> CO2 + Diisohexadecanoylphosphatidylethanolamine | cytosol | 4.1.1.65 | MCMEM_RS01955 | -
rxn12637_c0: aminopeptidase | H2O + gly-asp-L <=> Glycine + L-Aspartate | cytosol | 3.4.13.18 | map [MCMEM_RS11230] or MCMEM_RS03290 | -
rxn12846_c0: Gly-Phe aminopeptidase | H2O + Gly-Phe <=> Glycine + L-Phenylalanine | cytosol | 3.4.11.2 | map [MCMEM_RS11230] or MCMEM_RS03290 | -
rxn12641_c0: aminopeptidase | H2O + L-alanylglycine <=> Glycine + L-Alanine | cytosol | 3.4.13.18 | map [MCMEM_RS11230] or MCMEM_RS03290 | -
rxn12847_c0: Gly-Try aminopeptidase | H2O + Gly-Tyr <=> Glycine + L-Tyrosine | cytosol | 3.4.11.2 | map [MCMEM_RS11230] or MCMEM_RS03290 | -
rxn12646_c0: aminopeptidase | H2O + Gly-Gln <=> Glycine + L-Glutamine | cytosol | 3.4.13.18 | map [MCMEM_RS11230] or MCMEM_RS03290 | -
rxn12844_c0: Gly-Cys aminopeptidase | H2O + Gly-Cys <=> Glycine + L-Cysteine | cytosol | 3.4.11.2 | map [MCMEM_RS11230] or MCMEM_RS03290 | -
rxn12634_c0: methionyl aminopeptidase | H2O + gly-glu-L <=> L-Glutamate + Glycine | cytosol | - | map [MCMEM_RS11230] or MCMEM_RS03290 | -
rxn12640_c0: methionyl aminopeptidase | H2O + ala-L-glu-L <=> L-Glutamate + L-Alanine | cytosol | - | map [MCMEM_RS11230] or MCMEM_RS03290 | -
rxn02339_c0: 4-Hydroxy-L-glutamate:2-oxoglutarate aminotransferase | 2-Oxoglutarate + 4-Hydroxy-L-glutamate <=> L-Glutamate + 4-Hydroxy-2-oxoglutarate | cytosol | 2.6.1.23 | hisC [MCMEM_RS01985] and MCMEM_RS00630 and MCMEM_RS01560 and MCMEM_RS04860 | -
rxn12644_c0: methionyl aminopeptidase | H2O + ala-L-Thr-L <=> L-Alanine + L-Threonine | cytosol | - | map [MCMEM_RS11230] or MCMEM_RS03290 | -
rxn12639_c0: aminopeptidase | H2O + Ala-Gln <=> L-Alanine + L-Glutamine | cytosol | 3.4.13.18 | map [MCMEM_RS11230] or MCMEM_RS03290 | -
rxn12633_c0: aminopeptidase | H2O + ala-L-asp-L <=> L-Alanine + L-Aspartate | cytosol | 3.4.13.18 | map [MCMEM_RS11230] or MCMEM_RS03290 | -
rxn12642_c0: aminopeptidase | H2O + Ala-His <=> L-Alanine + L-Histidine | cytosol | 3.4.13.18 | map [MCMEM_RS11230] or MCMEM_RS03290 | -
rxn12636_c0: methionyl aminopeptidase | H2O + H+ + met-L-ala-L <=> L-Alanine + L-Methionine | cytosol | - | map [MCMEM_RS11230] or MCMEM_RS03290 | -
rxn12635_c0: aminopeptidase | H2O + Gly-Met <=> Glycine + L-Methionine | cytosol | 3.4.13.18 | map [MCMEM_RS11230] or MCMEM_RS03290 | -
rxn12845_c0: Gly-Leu aminopeptidase | H2O + Gly-Leu <=> Glycine + L-Leucine | cytosol | 3.4.11.2 | map [MCMEM_RS11230] or MCMEM_RS03290 | -
rxn12645_c0: methionyl aminopeptidase | H2O + gly-asn-L <=> Glycine + L-Asparagine | cytosol | - | map [MCMEM_RS11230] or MCMEM_RS03290 | -
rxn10262_c0: isopentadecanoyl-CDPdiacylglycerol:sn-glycerol-3-phosphate 3-phosphatidyltransferase | Glycerol-3-phosphate + CDP-1,2-diisopentadecanoylglycerol <=> CMP + Diisopentadecanoylphosphatidylglycerophosphate | cytosol | 2.7.8.5 | MCMEM_RS04775 and MCMEM_RS02015 | -
rxn10228_c0: isotetradecanoyl-CDPdiacylglycerol-serine O-phosphatidyltransferase | L-Serine + CDP-1,2-diisotetradecanoylglycerol => CMP + 2 H+ + Diisotetradecanoylphosphatidylserine | cytosol | 2.7.8.8 | MCMEM_RS01960 | -
rxn10234_c0: isotetradecanoyl-phosphatidylserine decarboxylase | 2 H+ + Diisotetradecanoylphosphatidylserine <=> CO2 + Diisotetradecanoylphosphatidylethanolamine | cytosol | 4.1.1.65 | MCMEM_RS01955 | -
rxn10230_c0: anteisopentadecanoyl-CDPdiacylglycerol-serine O-phosphatidyltransferase | L-Serine + CDP-1,2-dianteisopentadecanoylglycerol => CMP + 2 H+ + Dianteisopentadecanoylphosphatidylserine | cytosol | 2.7.8.8 | MCMEM_RS01960 | -
rxn10236_c0: anteisopentadecanoyl-phosphatidylserine decarboxylase | 2 H+ + Dianteisopentadecanoylphosphatidylserine <=> CO2 + Dianteisopentadecanoylphosphatidylethanolamine | cytosol | 4.1.1.65 | MCMEM_RS01955 | -
rxn05418_c0: 8-methyl-3-oxo-nonanoyl-ACP:NADP+ oxidoreductase | NADPH + H+ + 8-methyl-3-oxo-nonanoyl-ACP <=> NADP + 8-methyl-3-hydroxy-nonanoyl-ACP | cytosol | 1.1.1.0 | MCMEM_RS07400 | -
rxn02113_c0: 2-Acetolactate carboxy-lyase | H+ + ALCTT => CO2 + ACTN | cytosol | 4.1.1.5 | budA [MCMEM_RS07990] | -
rxn10060_c0: NAD kinase (dTTP) | NAD + TTP <=> NADP + H+ + dTDP | cytosol | 2.7.1.23 | MCMEM_RS05260 | -
rxn12638_c0: methionyl aminopeptidase | H2O + gly-pro-L => Glycine + L-Proline | cytosol | - | map [MCMEM_RS11230] or MCMEM_RS03290 | -
rxn05248_c0: FACOAL150(anteiso) | ATP + CoA + fa4 => PPi + AMP + fa4coa | cytosol | 6.2.1.3 | MCMEM_RS04265 and MCMEM_RS07385 | -
rxn05461_c0: 3-Hydroxyoctodecanoyl-ACP:NADP+ oxidoreductase | NADPH + H+ + 3-Oxooctodecanoyl-ACP <=> NADP + 3-Hydroxyoctodecanoyl-ACP | cytosol | 1.1.1.0 | MCMEM_RS07400 | -
rxn10263_c0: anteisopentadecanoyl-CDPdiacylglycerol:sn-glycerol-3-phosphate 3-phosphatidyltransferase | Glycerol-3-phosphate + CDP-1,2-dianteisopentadecanoylglycerol <=> CMP + Dianteisopentadecanoylphosphatidylglycerophosphate | cytosol | 2.7.8.5 | MCMEM_RS04775 and MCMEM_RS02015 | -
rxn05938_c0: pyruvate ferredoxin oxidoreductase | CO2 + Acetyl-CoA + H+ + Reducedferredoxin <=> CoA + Pyruvate + Oxidizedferredoxin | cytosol | 1.2.7.1 | (MCMEM_RS11780 and MCMEM_RS01820) or (MCMEM_RS06585 and porB [MCMEM_RS01835]) or (MCMEM_RS06590 and porA [MCMEM_RS01830]) or porD [MCMEM_RS01825] | -
rxn02185_c0: 2-Acetolactate pyruvate-lyase (carboxylating) | TPP + ALCTT <=> Pyruvate + 2-Hydroxyethyl-ThPP | cytosol | 2.2.1.6 | MCMEM_RS04135 and MCMEM_RS07420 and ilvN [MCMEM_RS07425] | -
rxn03194_c0: (S)-2-Aceto-2-hydroxybutanoate pyruvate-lyase (carboxylating) | 2-Oxobutyrate + 2-Hydroxyethyl-ThPP <=> TPP + 2-Aceto-2-hydroxybutanoate | cytosol | 2.2.1.6 | MCMEM_RS04135 and MCMEM_RS07420 and ilvN [MCMEM_RS07425] | -
rxn05229_c0: NCAIR synthetase and NCAIR mutase | ATP + H2CO3 + AIR => ADP + Phosphate + H+ + 5'-Phosphoribosyl-4-carboxy-5-aminoimidazole | cytosol | - | MCMEM_RS06770 | -
rxn05410_c0: 4-methyl-3-oxo-pentanoyl-ACP:NADP+ oxidoreductase | NADPH + H+ + 4-methyl-3-oxo-pentanoyl-ACP <=> NADP + 4-methyl-3-hydroxy-pentanoyl-ACP | cytosol | 1.1.1.0 | MCMEM_RS07400 | -
rxn05422_c0: 10-methyl-3-oxo-undecanoyl-ACP:NADP+ oxidoreductase | NADPH + H+ + 10-methyl-3-oxo-undecanoyl-ACP <=> NADP + 10-methyl-3-hydroxy-undecanoyl-ACP | cytosol | 1.1.1.0 | MCMEM_RS07400 | -
rxn09997_c0: 4-amino-5-hydroxymethyl-2-methylpyrimidine synthetase | H2O + AIR <=> 0.5 O2 + Phosphate + H+ + Glycolaldehyde + Toxopyrimidine | cytosol | - | thiC [MCMEM_RS07455] and thiC [MCMEM_RS10725] and thiC [MCMEM_RS00450] | -
rxn13784_c0: RNA transcription | => RNA transcription | cytosol | - | MCMEM_RS01900 and MCMEM_RS07805 | -
rxn10264_c0: isohexadecanoyl-CDPdiacylglycerol:sn-glycerol-3-phosphate 3-phosphatidyltransferase | Glycerol-3-phosphate + CDP-1,2-diisohexadecanoylglycerol <=> CMP + Diisohexadecanoylphosphatidylglycerophosphate | cytosol | 2.7.8.5 | MCMEM_RS04775 and MCMEM_RS02015 | -
rxn05735_c0: aldehyde dehydrogenase (aminoacetaldehyde, NAD) | H2O + NAD + Aminoacetaldehyde => NADH + Glycine + 2 H+ | cytosol | - | MCMEM_RS08600 | -
rxn12643_c0: aminopeptidase | H2O + Ala-Leu => L-Alanine + L-Leucine | cytosol | 3.4.13.18 | map [MCMEM_RS11230] or MCMEM_RS03290 | -
rxn05251_c0: FACOAL170(anteiso) | ATP + CoA + fa12 => PPi + AMP + fa12coa | cytosol | 6.2.1.3 | MCMEM_RS04265 and MCMEM_RS07385 | -
rxn10206_c0: anteisoheptadecanoyl-glycerol-3-phosphate O-acyltransferase | Glycerol-3-phosphate + fa12coa => CoA + 1-anteisoheptadecanoyl-sn-glycerol 3-phosphate | cytosol | 2.3.1.15 | - | -
rxn10215_c0: anteisoheptadecanoyl-1-acylglycerol-3-phosphate O-acyltransferase | fa12coa + 1-anteisoheptadecanoyl-sn-glycerol 3-phosphate => CoA + H+ + 1,2-dianteisoheptadecanoyl-sn-glycerol 3-phosphate | cytosol | 2.3.1.51 | - | -
rxn10221_c0: anteisoheptadecanoyl-phosphatidate cytidylyltransferase | CTP + 1,2-dianteisoheptadecanoyl-sn-glycerol 3-phosphate => PPi + H+ + CDP-1,2-dianteisoheptadecanoylglycerol | cytosol | 2.7.7.41 | - | -
rxn10227_c0: anteisoheptadecanoyl-CDPdiacylglycerol-serine O-phosphatidyltransferase | L-Serine + CDP-1,2-dianteisoheptadecanoylglycerol => CMP + 2 H+ + Dianteisoheptadecanoylphosphatidylserine | cytosol | 2.7.8.8 | MCMEM_RS01960 | -
rxn10233_c0: anteisoheptadecanoyl-phosphatidylserine decarboxylase | 2 H+ + Dianteisoheptadecanoylphosphatidylserine <=> CO2 + Dianteisoheptadecanoylphosphatidylethanolamine | cytosol | 4.1.1.65 | MCMEM_RS01955 | -
rxn10260_c0: anteisoheptadecanoyl-CDPdiacylglycerol:sn-glycerol-3-phosphate 3-phosphatidyltransferase | Glycerol-3-phosphate + CDP-1,2-dianteisoheptadecanoylglycerol <=> CMP + Dianteisoheptadecanoylphosphatidylglycerophosphate | cytosol | 2.7.8.5 | MCMEM_RS04775 and MCMEM_RS02015 | -
rxn10266_c0: anteisoheptadecanoyl-Phosphatidylglycerophosphate phosphohydrolase | H2O + Dianteisoheptadecanoylphosphatidylglycerophosphate => Phosphate + H+ + Dianteisoheptadecanoylphosphatidylglycerol | cytosol | 3.1.3.27 | - | -
rxn10338_c0: anteisoheptadecanoyl-cardiolipin synthase | 2 Dianteisoheptadecanoylphosphatidylglycerol => Glycerol + Anteisoheptadecanoylcardiolipin (B. subtilis) | cytosol | - | - | -
rxn13782_c0: Protein biosynthesis | => Protein biosynthesis | cytosol | - | leuS [MCMEM_RS09785] and gatC [MCMEM_RS11350] and hisS [MCMEM_RS02625] and MCMEM_RS10425 and MCMEM_RS10125 and argS [MCMEM_RS00030] and ileS [MCMEM_RS04020] and pheT [MCMEM_RS04745] and metG [MCMEM_RS00850] and MCMEM_RS09540 and alaS [MCMEM_RS01905] and gatB [MCMEM_RS11340] and aspS [MCMEM_RS05660] and pheS [MCMEM_RS10130] and MCMEM_RS01895 and MCMEM_RS05450 and gatA [MCMEM_RS11345] and MCMEM_RS02550 | -
rxn05430_c0: 14-methyl-3-oxo-pentadecanoyl-ACP:NADP+ oxidoreductase | NADPH + H+ + 14-methyl-3-oxo-pentadecanoyl-ACP <=> NADP + 14-methyl-3-hydroxy-pentadecanoyl-ACP | cytosol | 1.1.1.0 | MCMEM_RS07400 | -
rxn02187_c0: 2-Acetolactate methylmutase | ALCTT <=> 2-Oxo-3-hydroxyisovalerate | cytosol | 5.4.99.3 | ilvC [MCMEM_RS07430] | -
rxn04132_c0: rxn04132 | H2O + 5-Hydroxyisourate => CO2 + H+ + (R)-Allantoin | cytosol | - | - | -
rxn00559_c0: D-mannose-6-phosphate aldose-ketose-isomerase | D-mannose-6-phosphate <=> D-fructose-6-phosphate | cytosol | 5.3.1.8 | MCMEM_RS11215 and MCMEM_RS07965 | -
rxn00558_c0: D-glucose-6-phosphate aldose-ketose-isomerase | D-glucose-6-phosphate <=> D-fructose-6-phosphate | cytosol | 5.3.1.9 | MCMEM_RS10675 | -
rxn05247_c0: FACOAL140(ISO) | ATP + CoA + fa1 => PPi + AMP + fa1coa | cytosol | 6.2.1.3 | MCMEM_RS04265 and MCMEM_RS07385 | -
rxn10229_c0: isopentadecanoyl-CDPdiacylglycerol-serine O-phosphatidyltransferase | L-Serine + CDP-1,2-diisopentadecanoylglycerol => CMP + 2 H+ + Diisopentadecanoylphosphatidylserine | cytosol | 2.7.8.8 | MCMEM_RS01960 | -
rxn10235_c0: isopentadecanoyl-phosphatidylserine decarboxylase | 2 H+ + Diisopentadecanoylphosphatidylserine <=> CO2 + Diisopentadecanoylphosphatidylethanolamine | cytosol | 4.1.1.65 | MCMEM_RS01955 | -
rxn12206_c0: malonate carboxy-lyase (biotin-independent/biotin-dependent) | H+ + Malonate => CO2 + Acetate | cytosol | 4.1.1.88, 4.1.1.89 | MCMEM_RS04160 | -
rxn05252_c0: FACOAL170(ISO) | ATP + CoA + fa11 => PPi + AMP + fa11coa | cytosol | 6.2.1.3 | MCMEM_RS04265 and MCMEM_RS07385 | -
rxn10205_c0: isoheptadecanoyl-glycerol-3-phosphate O-acyltransferase | Glycerol-3-phosphate + fa11coa => CoA + 1-isoheptadecanoyl-sn-glycerol 3-phosphate | cytosol | 2.3.1.15 | - | -
rxn10214_c0: isoheptadecanoyl-1-acylglycerol-3-phosphate O-acyltransferase | fa11coa + 1-isoheptadecanoyl-sn-glycerol 3-phosphate => CoA + H+ + 1,2-diisoheptadecanoyl-sn-glycerol 3-phosphate | cytosol | 2.3.1.51 | - | -
rxn10220_c0: isoheptadecanoyl-phosphatidate cytidylyltransferase | CTP + 1,2-diisoheptadecanoyl-sn-glycerol 3-phosphate => PPi + H+ + CDP-1,2-diisoheptadecanoylglycerol | cytosol | 2.7.7.41 | - | -
rxn10226_c0: isoheptadecanoyl-CDPdiacylglycerol-serine O-phosphatidyltransferase | L-Serine + CDP-1,2-diisoheptadecanoylglycerol => CMP + 2 H+ + Diisoheptadecanoylphosphatidylserine | cytosol | 2.7.8.8 | MCMEM_RS01960 | -
rxn10232_c0: isoheptadecanoyl-phosphatidylserine decarboxylase | 2 H+ + Diisoheptadecanoylphosphatidylserine <=> CO2 + Diisoheptadecanoylphosphatidylethanolamine | cytosol | 4.1.1.65 | MCMEM_RS01955 | -
rxn10259_c0: isoheptadecanoyl-CDPdiacylglycerol:sn-glycerol-3-phosphate 3-phosphatidyltransferase | Glycerol-3-phosphate + CDP-1,2-diisoheptadecanoylglycerol <=> CMP + Diisoheptadecanoylphosphatidylglycerophosphate | cytosol | 2.7.8.5 | MCMEM_RS04775 and MCMEM_RS02015 | -
rxn10265_c0: isoheptadecanoyl-Phosphatidylglycerophosphate phosphohydrolase | H2O + Diisoheptadecanoylphosphatidylglycerophosphate => Phosphate + H+ + Diisoheptadecanoylphosphatidylglycerol | cytosol | 3.1.3.27 | - | -
rxn10337_c0: isoheptadecanoyl-cardiolipin synthase | 2 Diisoheptadecanoylphosphatidylglycerol => Glycerol + Isoheptadecanoylcardiolipin (B. subtilis) | cytosol | - | - | -
rxn05249_c0: FACOAL150(ISO) | ATP + CoA + fa3 => PPi + AMP + fa3coa | cytosol | 6.2.1.3 | MCMEM_RS04265 and MCMEM_RS07385 | -
rxn01241_c0: Dihydrolipoamide:NAD+ oxidoreductase | NAD + Dihydrolipoamide <=> NADH + H+ + Lipoamide | cytosol | 1.8.1.4 | MCMEM_RS00220 | -
rxn11938_c0: Formylmethanofuran:(NAD) oxidoreductase | H2O + NAD + Formylmethanofuran => NADH + CO2 + Methanofuran | cytosol | 1.2.99.5 | (MCMEM_RS07020 and MCMEM_RS04525 and MCMEM_RS07015) or (MCMEM_RS04530 and MCMEM_RS04540 and MCMEM_RS04535) | -
rxn05414_c0: 6-methyl-3-oxo-heptanoyl-ACP:NADP+ oxidoreductase | NADPH + H+ + 6-methyl-3-oxo-heptanoyl-ACP <=> NADP + 6-methyl-3-hydroxy-heptanoyl-ACP | cytosol | 1.1.1.0 | MCMEM_RS07400 | -
rxn04133_c0: rxn04133 | H2O + 5-Hydroxyisourate => CO2 + H+ + Allantoin | cytosol | - | - | -
rxn00231_c0: Acetamide amidohydrolase | H2O + Acetamide => NH3 + Acetate | cytosol | 3.5.1.4 | MCMEM_RS04150 | -
rxn10261_c0: isotetradecanoyl-CDPdiacylglycerol:sn-glycerol-3-phosphate 3-phosphatidyltransferase | Glycerol-3-phosphate + CDP-1,2-diisotetradecanoylglycerol <=> CMP + Diisotetradecanoylphosphatidylglycerophosphate | cytosol | 2.7.8.5 | MCMEM_RS04775 and MCMEM_RS02015 | -
rxn05426_c0: 12-methyl-3-oxo-tridecanoyl-ACP:NADP+ oxidoreductase | NADPH + H+ + 12-methyl-3-oxo-tridecanoyl-ACP <=> NADP + 12-methyl-3-hydroxy-tridecanoyl-ACP | cytosol | 1.1.1.0 | MCMEM_RS07400 | -
rxn12224_c0: 2-octaprenyl-6-methoxyphenol hydroxylase | O2 + 2-Octaprenyl-6-methoxyphenol => H2O + 2-Octaprenyl-6-methoxy-1,4-benzoquinone | cytosol | - | - | -
rxn12239_c0: 4-hydroxy-benzyl-alcohol dehydrogenase | NAD + 4-Hydroxy-benzylalcohol => NADH + H+ + p-Hydroxybenzaldehyde | cytosol | - | - | -
rxn12225_c0: 2-octaprenylphenol hydroxylase | O2 + 2 2-Octaprenylphenol => 2 2-Octaprenyl-6-hydroxyphenol | cytosol | - | - | -
rxn12220_c0: coproporphyrinogen oxidase | 2 O2 + 2 H+ + CoproporphyrinogenIII => 2 CO2 + 2 H2O2 + ProtoporphyrinogenIX | cytosol | - | - | -
rxn13846_c0: (3R)-3-Hydroxypalmitoyl-[acyl-carrier-protein] hydro-lyase | H2O + Tetradecenoyl-ACP => HMA | cytosol | - | - | -
rxn10213_c0: stearoyl-1-acylglycerol-3-phosphate O-acyltransferase | H+ + strcoa + 1-octadecanoyl-sn-glycerol 3-phosphate => CoA + 1,2-dioctadecanoyl-sn-glycerol 3-phosphate | cytosol | 2.3.1.51 | - | -
rxn00137_c0: Adenosine 3',5'-bisphosphate 3'-phosphohydrolase | H2O + Adenosine 3-5-bisphosphate => Phosphate + AMP | cytosol | 3.1.3.7 | - | -
rxn10336_c0: stearoyl-cardiolipin synthase | 2 Phosphatidylglycerol dioctadecanoyl => Glycerol + Stearoylcardiolipin (B. subtilis) | cytosol | - | - | -
rxn12008_c0: rxn12008 | Isopentenyldiphosphate + all-trans-Heptaprenyl diphosphate => PPi + H+ + Farnesylfarnesylgeraniol | cytosol | 2.5.1.- | - | -
rxn00905_c0: 2-dehydropantoate formaldehyde-lyase (3-methyl-2-oxobutanoate-forming) | Formaldehyde + 3-Methyl-2-oxobutanoate => 2-Dehydropantoate | cytosol | 2.1.2.11, 4.1.2.12 | - | -
rxn11944_c0: Methyltransferase | S-Adenosyl-L-methionine + Tetrahydropteroyltri-L-glutamate => S-Adenosyl-homocysteine + H+ + 5-Methyltetrahydropteroyltri-L-glutamate | cytosol | 2.1.1.- | MCMEM_RS00055 | -
rxn12060_c0: rxn12060 | 2 S-Adenosyl-homocysteine + 2 H+ + Theophylline => 2 S-Adenosyl-L-methionine + XAN | cytosol | - | - | -
rxn13085_c0: Spermidine synthase | S-Adenosyl-L-methionine + Putrescine => CO2 + 5-Methylthioadenosine + Spermidine | cytosol | - | - | -
rxn00125_c0: S-Adenosyl-L-methionine hydrolase | H+ + 5-Methylthioadenosine + L-Homoserine => H2O + S-Adenosyl-L-methionine | cytosol | 3.3.1.2 | - | -
rxn05401_c0: 13-methyl-3-oxo-tetra-decanoyl-ACP:NADP+ oxidoreductase | NADPH + H+ + 13-methyl-3-oxo-tetra-decanoyl-ACP <=> NADP + 13-methyl-3-hydroxy-tetra-decanoyl-ACP | cytosol | 1.1.1.0 | MCMEM_RS07400 | -
rxn05402_c0: 13-methyl-3-hydroxy-tetra-decanoyl-ACP hydro-lyase | 13-methyl-3-hydroxy-tetra-decanoyl-ACP => H2O + 13-methyl-trans-tetra-dec-2-enoyl-ACP | cytosol | 4.2.1.0 | - | -
rxn05443_c0: 13-methyl-trans-tetra-dec-2-enoyl-ACP:NAD+ oxidoreductase (A-specific) | NADH + H+ + 13-methyl-trans-tetra-dec-2-enoyl-ACP => NAD + 13-methyl-tetra-decanoyl-ACP | cytosol | 1.3.1.0 | - | -
rxn05404_c0: 13-methyl-tetra-decanoyl-ACP:malonyl-[acyl-carrier-protein] C-acyltransferase (decarboxylating) | Malonyl-acyl-carrierprotein- + 13-methyl-tetra-decanoyl-ACP => CO2 + ACP + 15-methyl-3-oxo-hexa-decanoyl-ACP | cytosol | 2.3.1.0 | - | -
rxn05457_c0: [Acyl-carrier-protein] acetyltransferase | Myristoyl-CoA + ACP => CoA + Myristoyl-ACP | cytosol | - | - | -
rxn05358_c0: 2-methylbutanoyl-CoA:[acyl-carrier-protein] transferase | 2-Methylbutyryl-CoA + ACP => CoA + H+ + 2-methylbutyryl-ACP | cytosol | 2.3.1.0 | - | -
rxn05359_c0: 4-methyl-3-oxo-hexanoyl-ACP:malonyl-[acyl-carrier-protein] C-acyltransferase (decarboxylating) | Malonyl-acyl-carrierprotein- + 2-methylbutyryl-ACP => CO2 + ACP + 4-methyl-3-oxo-hexanoyl-ACP | cytosol | 2.3.1.0 | - | -
rxn05383_c0: 3-methylbutanoyl-CoA:[acyl-carrier-protein] transferase | Isovaleryl-CoA + ACP => CoA + H+ + isovaleryl-ACP | cytosol | 2.3.1.0 | - | -
rxn05384_c0: 3-methylbutanoyl-ACP:malonyl-[acyl-carrier-protein] C-acyltransferase (decarboxylating) | Malonyl-acyl-carrierprotein- + isovaleryl-ACP => CO2 + ACP + 5-methyl-3-oxo-hexanoyl-ACP | cytosol | 2.3.1.0 | - | -
rxn05385_c0: 5-methyl-3-oxo-hexanoyl-ACP:NADP+ oxidoreductase | NADPH + H+ + 5-methyl-3-oxo-hexanoyl-ACP <=> NADP + 5-methyl-3-hydroxy-hexanoyl-ACP | cytosol | 1.1.1.0 | MCMEM_RS07400 | -
rxn05386_c0: 5-methyl-3-hydroxy-hexanoyl-ACP hydro-lyase | 5-methyl-3-hydroxy-hexanoyl-ACP => H2O + 5-methyl-trans-hex-2-enoyl-ACP | cytosol | 4.2.1.0 | - | -
rxn05439_c0: 5-methyl-trans-hex-2-enoyl-ACP:NAD+ oxidoreductase (A-specific) | NADH + H+ + 5-methyl-trans-hex-2-enoyl-ACP => NAD + 5-methyl-hexanoyl-ACP | cytosol | 1.3.1.0 | - | -
rxn05388_c0: 5-methyl-hexanoyl-ACP:malonyl-[acyl-carrier-protein] C-acyltransferase (decarboxylating) | Malonyl-acyl-carrierprotein- + 5-methyl-hexanoyl-ACP => CO2 + ACP + 7-methyl-3-oxo-octanoyl-ACP | cytosol | 2.3.1.0 | - | -
rxn05389_c0: 7-methyl-3-oxo-octanoyl-ACP:NADP+ oxidoreductase | NADPH + H+ + 7-methyl-3-oxo-octanoyl-ACP <=> NADP + 7-methyl-3-hydroxy-octanoyl-ACP | cytosol | 1.1.1.0 | MCMEM_RS07400 | -
rxn05390_c0: 7-methyl-3-hydroxy-octanoyl-ACP hydro-lyase | 7-methyl-3-hydroxy-octanoyl-ACP => H2O + 7-methyl-trans-oct-2-enoyl-ACP | cytosol | 4.2.1.0 | - | -
rxn05440_c0: 7-methyl-trans-oct-2-enoyl-ACP:NAD+ oxidoreductase (A-specific) | NADH + H+ + 7-methyl-trans-oct-2-enoyl-ACP => NAD + 7-methyl-octanoyl-ACP | cytosol | 1.3.1.0 | - | -
rxn05392_c0: 7-methyl-octanoyl-ACP:malonyl-[acyl-carrier-protein] C-acyltransferase (decarboxylating) | Malonyl-acyl-carrierprotein- + 7-methyl-octanoyl-ACP => CO2 + ACP + 9-methyl-3-oxo-decanoyl-ACP | cytosol | 2.3.1.0 | - | -
rxn05393_c0: 9-methyl-3-oxo-decanoyl-ACP:NADP+ oxidoreductase | NADPH + H+ + 9-methyl-3-oxo-decanoyl-ACP <=> NADP + 9-methyl-3-hydroxy-decanoyl-ACP | cytosol | 1.1.1.0 | MCMEM_RS07400 | -
rxn05394_c0: 9-methyl-3-hydroxy-decanoyl-ACP hydro-lyase | 9-methyl-3-hydroxy-decanoyl-ACP => H2O + 9-methyl-trans-dec-2-enoyl-ACP | cytosol | 4.2.1.0 | - | -
rxn05441_c0: 9-methyl-trans-dec-2-enoyl-ACP:NAD+ oxidoreductase (A-specific) | NADH + H+ + 9-methyl-trans-dec-2-enoyl-ACP => NAD + 9-methyl-decanoyl-ACP | cytosol | 1.3.1.0 | - | -
rxn05396_c0: 9-methyl-decanoyl-ACP:malonyl-[acyl-carrier-protein] C-acyltransferase (decarboxylating) | Malonyl-acyl-carrierprotein- + 9-methyl-decanoyl-ACP => CO2 + ACP + 11-methyl-3-oxo-dodecanoyl-ACP | cytosol | 2.3.1.0 | - | -
rxn05397_c0: 11-methyl-3-oxo-dodecanoyl-ACP:NADP+ oxidoreductase | NADPH + H+ + 11-methyl-3-oxo-dodecanoyl-ACP <=> NADP + 11-methyl-3-hydroxy-dodecanoyl-ACP | cytosol | 1.1.1.0 | MCMEM_RS07400 | -
rxn05398_c0: 11-methyl-3-hydroxy-dodecanoyl-ACP hydro-lyase | 11-methyl-3-hydroxy-dodecanoyl-ACP => H2O + 11-methyl-trans-dodec-2-enoyl-ACP | cytosol | 4.2.1.0 | - | -
rxn05442_c0: 11-methyl-trans-dodec-2-enoyl-ACP:NAD+ oxidoreductase (A-specific) | NADH + H+ + 11-methyl-trans-dodec-2-enoyl-ACP => NAD + 11-methyl-dodecanoyl-ACP | cytosol | 1.3.1.0 | - | -
rxn05400_c0: 11-methyl-dodecanoyl-ACP:malonyl-[acyl-carrier-protein] C-acyltransferase (decarboxylating) | Malonyl-acyl-carrierprotein- + 11-methyl-dodecanoyl-ACP => CO2 + ACP + 13-methyl-3-oxo-tetra-decanoyl-ACP | cytosol | 2.3.1.0 | - | -
rxn05360_c0: 4-methyl-3-oxo-hexanoyl-ACP:NADP+ oxidoreductase | NADPH + H+ + 4-methyl-3-oxo-hexanoyl-ACP <=> NADP + 4-methyl-3-hydroxy-hexanoyl-ACP | cytosol | 1.1.1.0 | MCMEM_RS07400 | -
rxn05361_c0: 4-methyl-3-hydroxy-hexanoyl-ACP hydro-lyase | 4-methyl-3-hydroxy-hexanoyl-ACP => H2O + 4-methyl-trans-hex-2-enoyl-ACP | cytosol | 4.2.1.0 | - | -
rxn05433_c0: 4-methyl-trans-hex-2-enoyl-ACP:NAD+ oxidoreductase (A-specific) | NADH + H+ + 4-methyl-trans-hex-2-enoyl-ACP => NAD + 4-methyl-hexanoyl-ACP | cytosol | 1.3.1.0 | - | -
rxn05363_c0: 4-methyl-hexanoyl-ACP:malonyl-[acyl-carrier-protein] C-acyltransferase (decarboxylating) | Malonyl-acyl-carrierprotein- + 4-methyl-hexanoyl-ACP => CO2 + ACP + 6-methyl-3-oxo-octanoyl-ACP | cytosol | 2.3.1.0 | - | -
rxn05364_c0: 6-methyl-3-oxo-octanoyl-ACP:NADP+ oxidoreductase | NADPH + H+ + 6-methyl-3-oxo-octanoyl-ACP <=> NADP + 6-methyl-3-hydroxy-octanoyl-ACP | cytosol | 1.1.1.0 | MCMEM_RS07400 | -
rxn05365_c0: 6-methyl-3-hydroxy-octanoyl-ACP hydro-lyase | 6-methyl-3-hydroxy-octanoyl-ACP => H2O + 6-methyl-trans-oct-2-enoyl-ACP | cytosol | 4.2.1.0 | - | -
rxn05434_c0: 6-methyl-trans-oct-2-enoyl-ACP:NAD+ oxidoreductase (A-specific) | NADH + H+ + 6-methyl-trans-oct-2-enoyl-ACP => NAD + 6-methyl-octanoyl-ACP | cytosol | 1.3.1.0 | - | -
rxn05367_c0: 6-methyl-octanoyl-ACP:malonyl-[acyl-carrier-protein] C-acyltransferase (decarboxylating) | Malonyl-acyl-carrierprotein- + 6-methyl-octanoyl-ACP => CO2 + ACP + 8-methyl-3-oxo-decanoyl-ACP | cytosol | 2.3.1.0 | - | -
rxn05368_c0: 8-methyl-3-oxo-decanoyl-ACP:NADP+ oxidoreductase | NADPH + H+ + 8-methyl-3-oxo-decanoyl-ACP <=> NADP + 8-methyl-3-hydroxy-decanoyl-ACP | cytosol | 1.1.1.0 | MCMEM_RS07400 | -
rxn05369_c0: 8-methyl-3-hydroxy-decanoyl-ACP hydro-lyase | 8-methyl-3-hydroxy-decanoyl-ACP => H2O + 8-methyl-trans-dec-2-enoyl-ACP | cytosol | 4.2.1.0 | - | -
rxn05435_c0: 8-methyl-trans-dec-2-enoyl-ACP:NAD+ oxidoreductase (A-specific) | NADH + H+ + 8-methyl-trans-dec-2-enoyl-ACP => NAD + 8-methyl-decanoyl-ACP | cytosol | 1.3.1.0 | - | -
rxn05371_c0: 8-methyl-decanoyl-ACP:malonyl-[acyl-carrier-protein] C-acyltransferase (decarboxylating) | Malonyl-acyl-carrierprotein- + 8-methyl-decanoyl-ACP => CO2 + ACP + 10-methyl-3-oxo-dodecanoyl-ACP | cytosol | 2.3.1.0 | - | -
rxn05372_c0: 10-methyl-3-oxo-dodecanoyl-ACP:NADP+ oxidoreductase | NADPH + H+ + 10-methyl-3-oxo-dodecanoyl-ACP <=> NADP + 10-methyl-3-hydroxy-dodecanoyl-ACP | cytosol | 1.1.1.0 | MCMEM_RS07400 | -
rxn05373_c0: 10-methyl-3-hydroxy-dodecanoyl-ACP hydro-lyase | 10-methyl-3-hydroxy-dodecanoyl-ACP => H2O + 10-methyl-trans-dodec-2-enoyl-ACP | cytosol | 4.2.1.0 | - | -
rxn05436_c0: 10-methyl-trans-dodec-2-enoyl-ACP:NAD+ oxidoreductase (A-specific) | NADH + H+ + 10-methyl-trans-dodec-2-enoyl-ACP => NAD + 10-methyl-dodecanoyl-ACP | cytosol | 1.3.1.0 | - | -
rxn05375_c0: 10-methyl-dodecanoyl-ACP:malonyl-[acyl-carrier-protein] C-acyltransferase (decarboxylating) | Malonyl-acyl-carrierprotein- + 10-methyl-dodecanoyl-ACP => CO2 + ACP + 12-methyl-3-oxo-tetra-decanoyl-ACP | cytosol | 2.3.1.0 | - | -
rxn05376_c0: 12-methyl-3-oxo-tetra-decanoyl-ACP:NADP+ oxidoreductase | NADPH + H+ + 12-methyl-3-oxo-tetra-decanoyl-ACP <=> NADP + 12-methyl-3-hydroxy-tetra-decanoyl-ACP | cytosol | 1.1.1.0 | MCMEM_RS07400 | -
rxn05377_c0: 12-methyl-3-hydroxy-tetra-decanoyl-ACP hydro-lyase | 12-methyl-3-hydroxy-tetra-decanoyl-ACP => H2O + 12-methyl-trans-tetra-dec-2-enoyl-ACP | cytosol | 4.2.1.0 | - | -
rxn05437_c0: 12-methyl-trans-tetra-dec-2-enoyl-ACP:NAD+ oxidoreductase (A-specific) | NADH + H+ + 12-methyl-trans-tetra-dec-2-enoyl-ACP => NAD + 12-methyl-tetra-decanoyl-ACP | cytosol | 1.3.1.0 | - | -
rxn05379_c0: 12-methyl-tetra-decanoyl-ACP:malonyl-[acyl-carrier-protein] C-acyltransferase (decarboxylating) | Malonyl-acyl-carrierprotein- + 12-methyl-tetra-decanoyl-ACP => CO2 + ACP + 14-methyl-3-oxo-hexa-decanoyl-ACP | cytosol | 2.3.1.0 | - | -
rxn05380_c0: 14-methyl-3-oxo-hexa-decanoyl-ACP:NADP+ oxidoreductase | NADPH + H+ + 14-methyl-3-oxo-hexa-decanoyl-ACP <=> NADP + 14-methyl-3-hydroxy-hexa-decanoyl-ACP | cytosol | 1.1.1.0 | MCMEM_RS07400 | -
rxn05381_c0: 14-methyl-3-hydroxy-hexa-decanoyl-ACP hydro-lyase | 14-methyl-3-hydroxy-hexa-decanoyl-ACP => H2O + 14-methyl-trans-hexa-dec-2-enoyl-ACP | cytosol | 4.2.1.0 | - | -
rxn05438_c0: 14-methyl-trans-hexa-dec-2-enoyl-ACP:NAD+ oxidoreductase (A-specific) | NADH + H+ + 14-methyl-trans-hexa-dec-2-enoyl-ACP => NAD + 14-methyl-hexa-decanoyl-ACP | cytosol | 1.3.1.0 | - | -
rxn05452_c0: 14-methyl-hexa-decanoyl-ACP:[acyl-carrier-protein] transferase | CoA + 2 H+ + 14-methyl-hexa-decanoyl-ACP => fa12coa + ACP | cytosol | 2.3.1.0 | - | -
rxn05405_c0: 15-methyl-3-oxo-hexa-decanoyl-ACP:NADP+ oxidoreductase | NADPH + H+ + 15-methyl-3-oxo-hexa-decanoyl-ACP <=> NADP + 15-methyl-3-hydroxy-hexa-decanoyl-ACP | cytosol | 1.1.1.0 | MCMEM_RS07400 | -
rxn05406_c0: 15-methyl-3-hydroxy-hexa-decanoyl-ACP hydro-lyase | 15-methyl-3-hydroxy-hexa-decanoyl-ACP => H2O + 15-methyl-trans-hexa-dec-2-enoyl-ACP | cytosol | 4.2.1.0 | - | -
rxn05444_c0: 15-methyl-trans-hexa-dec-2-enoyl-ACP:NAD+ oxidoreductase (A-specific) | NADH + H+ + 15-methyl-trans-hexa-dec-2-enoyl-ACP => NAD + 15-methyl-hexa-decanoyl-ACP | cytosol | 1.3.1.0 | - | -
rxn05454_c0: 15-methyl-hexa-decanoyl-ACP:[acyl-carrier-protein] transferase | CoA + 2 H+ + 15-methyl-hexa-decanoyl-ACP => fa11coa + ACP | cytosol | 2.3.1.0 | - | -
rxn07438_c0: peptide-methionine:thioredoxin-disulfide S-oxidoreductase | H2O + trdox + Peptide-L-methionine <=> trdrd + Peptide-L-methionine (R)-S-oxide | cytosol | 1.8.4.12 | msrB [MCMEM_RS02515] | -
rxn09296_c0: hydrogen peroxide reductase (thioredoxin) | H2O2 + trdrd => 2 H2O + trdox | cytosol | 1.11.1.- | MCMEM_RS00465 and MCMEM_RS07005 and MCMEM_RS03815 and MCMEM_RS06165 and MCMEM_RS07000 and trxA [MCMEM_RS11405] and MCMEM_RS04260 | -